Bacterial invasion of epithelial cells - Papilio xuthus (Asian swallowtail)
KEGG pathway pxu05100
Organism: Papilio xuthus (Asian swallowtail) (Eukaryotes > Animals > Insects > Lepidoptera)
Genes are placed on KEGG's reference pathway by orthology. The organism may not use every step.
Class: Human Diseases > Infectious disease: bacterial

Many pathogenic bacteria can invade phagocytic and non-phagocytic cells and colonize them intracellularly, then become disseminated to other cells. Invasive bacteria induce their own uptake by non-phagocytic host cells (e.g. epithelial cells) using two mechanisms referred to as zipper model and trigger model. Listeria, Staphylococcus, Streptococcus, and Yersinia are examples of bacteria that enter using the zipper model. These bacteria express proteins on their surfaces that interact with cellular receptors, initiating signalling cascades that result in close apposition of the cellular membrane around the entering bacteria. Shigella and Salmonella are the examples of bacteria entering cells using the trigger model. These bacteria use type III secretion systems to inject protein effectors that interact with the actin cytoskeleton.

## Interactions and regulation (reference wiring, genes placed by orthology)
  Key: -> activation, -| inhibition, => induced expression, =| repressed expression, --- binding, -+- dissociation, ..> indirect effect, -/- lost interaction, ... state change.
  arm is linked to alpha-Cat (relation type not given)
  Src64B -> Cortactin; Fak
  Cortactin -> shi
  mys -> Ilk
  Ilk phosphorylates Pax
  Pax -> A1/106118913 [ACTB_G1]/106118914 [ACTB_G1]
  Pi3K21B/Pi3K92E -> Cdc42
  Cdc42 -> 106114577 [WASL]
  106114577 [WASL] -> Arp2 group (Arp2, Arp3, Arpc5, Arpc4, Arpc3A, Arpc1, Arpc2)
  Arp2 group -> A1/106118913 [ACTB_G1]/106118914 [ACTB_G1]
  Crk -> mbc
  mbc -> RhoL/Mtl/106119087 [RAC1]
  Ced-12 -> mbc
  Rho1 -> A1/106118913 [ACTB_G1]/106118914 [ACTB_G1]
  Vinc/106123123 [VCL] -> A1/106118913 [ACTB_G1]/106118914 [ACTB_G1]

## Genes
  arm (106128424): armadillo segment polarity protein isoform X1 [K02105]
  alpha-Cat (106114673): catenin alpha isoform X1 [K05691]
  Pi3K21B (106127430): phosphatidylinositol 3-kinase regulatory subunit gamma [K02649]
  Pi3K92E (106128370): phosphatidylinositol 4,5-bisphosphate 3-kinase catalytic subunit delta isoform [K00922; EC 2.7.1.153]
  Crk (106123183): adapter molecule Crk [K04438]
  mbc (106116106): dedicator of cytokinesis protein 1 [K13708]
  Cdc42 (106126386): cdc42 homolog [K04393]
  RhoL (106117489): ras-like GTP-binding protein RhoL [K04392]
  106119087: ras-related C3 botulinum toxin substrate 2 [K04392]
  Mtl (106122382): ras-related C3 botulinum toxin substrate 1 [K04392]
  106114577: neural Wiskott-Aldrich syndrome protein-like [K23612]
  Arp2 (106125817): actin-related protein 2 isoform X1 [K17260]
  Arp3 (106114415): actin-related protein 3 [K18584]
  Arpc1 (106121201): actin-related protein 2/3 complex subunit 1A [K05757]
  Arpc2 (106126682): actin-related protein 2/3 complex subunit 2 [K05758]
  Arpc3A (106117860): actin-related protein 2/3 complex subunit 3-like [K05756]
  Arpc4 (106117690): actin-related protein 2/3 complex subunit 4 [K05755]
  Arpc5 (106127625): actin-related protein 2/3 complex subunit 5 [K05754]
  A1 (106115748): actin, muscle [K05692]
  106118913: actin-5C [K05692]
  106118914: actin, cytoplasmic A3a [K05692]
  Septin1 (106117934): septin-1 [K16942]
  Septin2 (106120829): septin-2 [K16939]
  Cbl (106125749): E3 ubiquitin-protein ligase CBL-B-B [K04707; EC 2.3.2.27]
  Shc (106124802): SHC-transforming protein 1 [K06279]
  shi (106117237): dynamin [K01528; EC 3.6.5.5]
  Chc (106117801): clathrin heavy chain [K04646]
  106124237: caveolin-3-like [K12959]
  Cortactin (106116527): src substrate protein p85 [K06106]
  Src64B (106121419): tyrosine-protein kinase Src64B isoform X1 [K05704; EC 2.7.10.2]
  Fak (106128064): focal adhesion kinase 1 isoform X1 [K05725; EC 2.7.10.2]
  Pax (106128416): paxillin isoform X1 [K05760]
  mys (106128441): integrin beta-PS [K05719]
  Ilk (106121458): integrin-linked protein kinase [K06272; EC 2.7.11.1]
  106124689: mitotic spindle assembly checkpoint protein MAD2B [K13728]
  Ced-12 (106127717): engulfment and cell motility protein 1 [K12366]
  Rho1 (106114416): ras-like GTP-binding protein Rho1 isoform X1 [K04513]
  Vinc (106123063): vinculin-like [K05700]
  106123123: uncharacterized protein LOC106123123 [K05700]
